Flagellar assembly - Simkania negevensis
KEGG pathway sng02040
Organism: Simkania negevensis (Prokaryotes > Bacteria > Chlamydiota > Simkania)
Projected from a reference pathway through KEGG orthologs, so not all of it need apply to this organism.
Class: Cellular Processes > Cell motility

[Genes]
sctQ-B (SNE_A20050): putative flagellar motor switch protein [K02417]
rpoD (SNE_A23480): rNA polymerase sigma factor rpoD [K03086]
rpoN (SNE_A22720): rNA polymerase sigma-54 factor [K03092]
